Gut microbiome atlas model msp_1130: Ubiquinone and other terpenoid-quinone biosynthesis
Organism: unclassified Muribaculaceae (metagenomic species pangenome msp_1130)
14 reactions.
The model file names no subsystems; reactions are grouped by the subsystem or pathway that their identifiers have in BiGG, VMH, KEGG or MetaCyc, so a group may be only a fragment of its pathway.

1. L-Tyrosine:2-oxoglutarate aminotransferase, EC 2.6.1.1, 2.6.1.1, 2.6.1.9, 2.6.1.5, 2.6.1.57, 2.6.1.9
   2-Oxoglutarate + L-Tyrosine ⇌ L-Glutamate + p-hydroxyphenylpyruvate  (cytosol)

2. Chorismate hydroxymutase, EC 5.4.4.2, 5.4.99.6
   Chorismate ⇌ Isochorismate  (cytosol)

3. 2-succinyl-5-enolpyruvyl-6-hydroxy-3-cyclohexene-1-carboxylate, EC 2.2.1.9
   2-Oxoglutarate + H+ + Isochorismate → CO2 + 2-Succinyl-5-enolpyruvyl-6-hydroxy-3-cyclohexene-1-carboxylate  (cytosol)

4. O-succinylbenzoate-CoA synthase, EC 4.2.1.-, 4.2.1.113
   SHCHC → H2O + Succinylbenzoate  (cytosol)

5. 2-octaprenyl-6-hydroxyphenol methylase, EC 2.1.1.64
   S-Adenosyl-L-methionine + 2-Octaprenyl-6-hydroxyphenol → S-Adenosyl-homocysteine + H+ + 2-Octaprenyl-6-methoxyphenol  (cytosol)

6. 3-demethylubiquinone-9 3-o-methyltransferase, EC 2.1.1.64
   S-Adenosyl-L-methionine + 2-Octaprenyl-3-methyl-5-hydroxy-6-methoxy-1,4-benzoquinone ⇌ S-Adenosyl-homocysteine + Ubiquinone-8  (cytosol)

7. S-adenosyl-L-methionine:3-polyprenylcatechol 1-O-methyltransferase, EC 2.1.1.-
   S-Adenosyl-L-methionine + 3-Polyprenylcatechol ⇌ S-Adenosyl-homocysteine + 2-Polyprenyl-6-methoxyphenol  (cytosol)

8. rxn03397, EC 2.1.1.-
   S-Adenosyl-L-methionine + 2-Octaprenyl-6-methoxy-1,4-benzoquinone → S-Adenosyl-homocysteine + H+ + 2-Octaprenyl-3-methyl-6-methoxy-1,4-benzoquinone  (cytosol)

9. rxn04673, EC 2.5.1.-
   1-4-Dihydroxy-2-naphthoate + Phytyl diphosphate → CO2 + PPi + H+ + Demethylphylloquinone  (cytosol)

10. rxn04674, EC 2.1.1.-
   S-Adenosyl-L-methionine + Demethylphylloquinone → S-Adenosyl-homocysteine + H+ + Vitamin K1  (cytosol)

11. S-adenosyl-L-methionine:gamma-tocopherol 5-O-methyltransferase, EC 2.1.1.95
   S-Adenosyl-L-methionine + gamma-Tocopherol → S-Adenosyl-homocysteine + H+ + Vitamin E  (cytosol)

12. rxn05024, EC 4.1.3.36
   H+ + Succinylbenzoyl-CoA → H2O + 1,4-Dihydroxy-2-naphthoyl-CoA  (cytosol)

13. s-adenosylmethione:2-demethylmenaquinol methyltransferase, EC 2.1.1.-
   S-Adenosyl-L-methionine + H+ + 2dmmq7 → S-Adenosyl-homocysteine + mql7  (cytosol)

14. rxn07335, EC 2.1.1.95
   S-Adenosyl-L-methionine + delta-Tocopherol → S-Adenosyl-homocysteine + H+ + beta-Tocopherol  (cytosol)